Organism: Ampelomyces quisqualis. Proteins placed by automatic annotation (unreviewed entries).

Sub-pathway: L-glutamate from 2-oxoglutarate and L-glutamine (NAD(+) route)
Step 1 of 1: glutamate synthase (NADH) (EC 1.4.1.14). Genes: BDU57DRAFT_181241 (A0A6A5QQA7)
  2 L-glutamate + NAD(+) = L-glutamine + 2-oxoglutarate + NADH + H(+) [RHEA:13753]

Pathway: L-glutamate biosynthesis via GLT pathway (amino-acid biosynthesis) in Ampelomyces quisqualis.
